A KEGG organism pathway
Organism: Kangiella koreensis (Prokaryotes > Bacteria > other Gammaproteobacteria > Kangiella)
The steps and any description are KEGG's general ones. This genome's genes are matched to them by orthology.

Reaction sequence 1
1) L-Glutamate => gamma-L-Glutamyl-L-cysteine. ATP + L-Glutamate + L-Cysteine <=> ADP + Orthophosphate + gamma-L-Glutamyl-L-cysteine (R00894, EC 6.3.2.2). Catalysed by glutamate---cysteine ligase: Kkor_0816.
2) gamma-L-Glutamyl-L-cysteine => Glutathione. ATP + gamma-L-Glutamyl-L-cysteine + Glycine <=> ADP + Orthophosphate + Glutathione (R00497, EC 6.3.2.3). Catalysed by glutathione synthase: Kkor_0224.

Further reactions
- 5-Oxoproline => L-Glutamate. ATP + 5-Oxoproline + 2 H2O <=> ADP + Orthophosphate + L-Glutamate (R00251, EC 3.5.2.9). Catalysed by 5-oxoprolinase (ATP-hydrolysing) subunit A: Kkor_0562; 5-oxoprolinase (ATP-hydrolysing) subunit B: Kkor_0561.
- NADPH + Glutathione disulfide => NADP+ + Glutathione. 2 Glutathione + NADP+ <=> Glutathione disulfide + NADPH + H+ (R00115, EC 1.8.1.7). Catalysed by glutathione reductase (NADPH): Kkor_2548.
- Glutathione => Glutathione disulfide. Hydrogen peroxide + 2 Glutathione <=> Glutathione disulfide + 2 H2O (R00274, EC 1.11.1.9). Catalysed by glutathione peroxidase: Kkor_0762.
- Glutathione => Cys-Gly + L-Glutamate. Glutathione + H2O <=> Cys-Gly + L-Glutamate (R00494, EC 3.4.19.13). Catalysed by gamma-glutamyltranspeptidase / glutathione hydrolase: Kkor_1582, Kkor_1697.
- Cys-Gly => Glycine + L-Cysteine. Cys-Gly + H2O <=> L-Cysteine + Glycine (R00899, EC 3.4.11.1, 3.4.11.2, 3.4.11.23). Catalysed by leucyl aminopeptidase: Kkor_1822; aminopeptidase N: Kkor_1489; PepB aminopeptidase: Kkor_0363.
- Glutathione + L-Amino acid => (5-L-Glutamyl)-L-amino acid + Cys-Gly. Glutathione + L-Amino acid <=> Cys-Gly + (5-L-Glutamyl)-L-amino acid (R01262, EC 2.3.2.2). Catalysed by gamma-glutamyltranspeptidase / glutathione hydrolase: Kkor_1582, Kkor_1697.
- RX + Glutathione => R-S-Glutathione. RX + Glutathione <=> Halide + R-S-Glutathione (R03522, EC 2.5.1.18). Catalysed by glutathione S-transferase: Kkor_0243, Kkor_0339, Kkor_0876.
- R-S-Glutathione => R-S-Cysteinylglycine + L-Glutamate. R-S-Glutathione + H2O <=> R-S-Cysteinylglycine + L-Glutamate (R03916, EC 2.3.2.2). Catalysed by gamma-glutamyltranspeptidase / glutathione hydrolase: Kkor_1582, Kkor_1697.
- R-S-Cysteinylglycine => S-Substituted L-cysteine + Glycine. R-S-Cysteinylglycine + H2O <=> S-Substituted L-cysteine + Glycine (R04951, EC 3.4.11.1, 3.4.11.2, 3.4.11.23). Catalysed by leucyl aminopeptidase: Kkor_1822; aminopeptidase N: Kkor_1489; PepB aminopeptidase: Kkor_0363.
- Glutathione => Glutathione disulfide. 2 Glutathione + ROOH <=> Glutathione disulfide + H2O + ROH (R12578, EC 1.11.1.27). Catalysed by glutaredoxin/glutathione-dependent peroxiredoxin: Kkor_1581.
- NADP+ => NADPH. Isocitrate + NADP+ <=> 2-Oxoglutarate + CO2 + NADPH + H+ (R00267, EC 1.1.1.42). Catalysed by isocitrate dehydrogenase: Kkor_1100.
- Putrescine => Spermidine. S-Adenosylmethioninamine + Putrescine <=> 5'-Methylthioadenosine + Spermidine (R01920, EC 2.5.1.16). Catalysed by spermidine synthase: Kkor_1129, Kkor_1763.
- Cadaverine => Aminopropylcadaverine. S-Adenosylmethioninamine + Cadaverine <=> 5'-Methylthioadenosine + Aminopropylcadaverine (R08359, EC 2.5.1.16). Catalysed by spermidine synthase: Kkor_1129, Kkor_1763.

The pathway described above: Glutathione metabolism - Kangiella koreensis
KEGG pathway kko00480
Class: Metabolism > Metabolism of other amino acids

Modules complete in this genome
- Glutathione biosynthesis, glutamate => glutathione (M00118)
